Pathway: Arginine biosynthesis - Thermodesulfovibrio obliviosus
KEGG pathway tob00220
Organism: Thermodesulfovibrio obliviosus (Prokaryotes > Bacteria > Nitrospirota > Thermodesulfovibrio)
Genes are placed on KEGG's reference pathway by orthology. The organism may not use every step.
Only part of this genome's gene assignments is listed here.
Class: Metabolism > Amino acid metabolism

[Ornithine-ammonia cycle (module M00978, partly present)]
Step 1: Ammonia => L-Glutamine. Reaction R00253.
Step 2: L-Glutamine => Carbamoyl phosphate. 2 ATP + L-Glutamine + HCO3- + H2O <=> 2 ADP + Orthophosphate + L-Glutamate + Carbamoyl phosphate (R00575, EC 6.3.5.5). Catalysed by carbamoyl-phosphate synthase large subunit: carB (V4D31_04045); carbamoyl-phosphate synthase small subunit: carA (V4D31_04055).
Step 3: Carbamoyl phosphate => L-Citrulline. Carbamoyl phosphate + L-Ornithine <=> Orthophosphate + L-Citrulline (R01398, EC 2.1.3.3). Catalysed by ornithine carbamoyltransferase: argF (V4D31_07140).
Step 4: L-Citrulline => N-(L-Arginino)succinate. Reaction R01954.
Step 5: N-(L-Arginino)succinate => L-Arginine. N-(L-Arginino)succinate <=> Fumarate + L-Arginine (R01086, EC 4.3.2.1). Catalysed by argininosuccinate lyase: argH (V4D31_07650).
Step 6: L-Arginine => CO2 + Ammonia. Reaction R13308.

[Further reactions]
  N-Acetyl-L-glutamate => N-Acetyl-L-glutamate 5-phosphate. ATP + N-Acetyl-L-glutamate <=> ADP + N-Acetyl-L-glutamate 5-phosphate (R02649, EC 2.7.2.8). Catalysed by acetylglutamate kinase: argB (V4D31_06110).
  N-Acetyl-L-glutamate 5-phosphate => N-Acetyl-L-glutamate 5-semialdehyde. N-Acetyl-L-glutamate 5-semialdehyde + Orthophosphate + NADP+ <=> N-Acetyl-L-glutamate 5-phosphate + NADPH + H+ (R03443, EC 1.2.1.38). Catalysed by N-acetyl-gamma-glutamyl-phosphate reductase: argC (V4D31_07940).
  L-Glutamine => Ammonia. L-Glutamine + H2O <=> L-Glutamate + Ammonia (R00256, EC 6.3.5.5). Catalysed by carbamoyl-phosphate synthase large subunit: carB; carbamoyl-phosphate synthase small subunit: carA.
  2-Oxoglutarate => L-Glutamate. L-Aspartate + 2-Oxoglutarate <=> Oxaloacetate + L-Glutamate (R00355, EC 2.6.1.1). Catalysed by aspartate aminotransferase: V4D31_08435.

[Modules complete in this genome]
  Ornithine biosynthesis, glutamate => ornithine (M00028)
